Limonene and pinene degradation in Mycobacterium heckeshornense
Subsystem of 110505.10 (emmamglass/ProbioticsAndWomensHealth), a genome-scale metabolic model of Mycobacterium heckeshornense. It holds 10 reactions and 77 genes.
The model file names no subsystems; reactions are grouped by the subsystem or pathway that their identifiers have in BiGG, VMH, KEGG or MetaCyc, so a group may be only a fragment of its pathway.
Identifiers like mxe:MYXE_35850 are KEGG genes, often of other species, which seem to stand in for this genome's matching genes.

1. cis-2-Methyl-5-isopropylhexa-2,5-dienoyl-CoA hydro-lyase (rxn04274_c), EC 4.2.1.17
   cis-2-Methyl-5-isopropylhexa-2,5-dienoyl-CoA + H2O <-> 3-Hydroxy-2,6-dimethyl-5-methylene-heptanoyl-CoA  (cytosol)
   Genes: mxe:MYXE_35850 or mjd:JDM601_1421 or mxe:MYXE_14570 or mxe:MYXE_40510 or mxe:MYXE_06310 or mxe:MYXE_24720 or mxe:MYXE_17740 or mmi:MMAR_4758 or mxe:MYXE_08310 or mxe:MYXE_40160 or mxe:MYXE_02780 or mit:OCO_13830 or mye:AB431_14425 or pcay:FRD00_26440 or mxe:MYXE_32200 or mxe:MYXE_08660 or amd:AMED_3831 or mdr:MDOR_00150 or mxe:MYXE_17250 or mxe:MYXE_13660 or mxe:MYXE_12640 or afg:AFULGI_00007660 or mxe:MYXE_17290 or mcht:MCHIJ_42380 or mnv:MNVI_37670 or mxe:MYXE_13650 or mxe:MYXE_40140 or mxe:MYXE_46520 or mxe:MYXE_18290 or mnv:MNVI_30710 or mxe:MYXE_12040 or mxe:MYXE_30980 or fri:FraEuI1c_5280 or mxe:MYXE_05990 or stri:C7M71_000520 or mnv:MNVI_08950 or mxe:MYXE_08220 or mxe:MYXE_48230 or mxe:MYXE_16930 or sdf:ACG33_12435 or mmal:CKJ54_08380 or mxe:MYXE_09860 or mrh:MycrhN_6191 or mnv:MNVI_11650

2. trans-2-Methyl-5-isopropylhexa-2,5-dienoyl-CoA hydro-lyase (rxn04275_c), EC 4.2.1.17
   trans-2-Methyl-5-isopropylhexa-2,5-dienoyl-CoA + H2O <-> 3-Hydroxy-2,6-dimethyl-5-methylene-heptanoyl-CoA  (cytosol)
   Genes: mxe:MYXE_35850 or mjd:JDM601_1421 or mxe:MYXE_14570 or mxe:MYXE_40510 or mxe:MYXE_06310 or mxe:MYXE_24720 or mxe:MYXE_17740 or mmi:MMAR_4758 or mxe:MYXE_08310 or mxe:MYXE_40160 or mxe:MYXE_02780 or mit:OCO_13830 or mye:AB431_14425 or pcay:FRD00_26440 or mxe:MYXE_32200 or mxe:MYXE_08660 or amd:AMED_3831 or mdr:MDOR_00150 or mxe:MYXE_17250 or mxe:MYXE_13660 or mxe:MYXE_12640 or afg:AFULGI_00007660 or mxe:MYXE_17290 or mcht:MCHIJ_42380 or mnv:MNVI_37670 or mxe:MYXE_13650 or mxe:MYXE_40140 or mxe:MYXE_46520 or mxe:MYXE_18290 or mnv:MNVI_30710 or mxe:MYXE_12040 or mxe:MYXE_30980 or fri:FraEuI1c_5280 or mxe:MYXE_05990 or stri:C7M71_000520 or mnv:MNVI_08950 or mxe:MYXE_08220 or mxe:MYXE_48230 or mxe:MYXE_16930 or sdf:ACG33_12435 or mmal:CKJ54_08380 or mxe:MYXE_09860 or mrh:MycrhN_6191 or mnv:MNVI_11650

3. Aldehyde:NAD+ oxidoreductase (rxn04234_c), EC 1.2.1.3
   Perillaldehyde + H2O + NAD <-> Perillic acid + NADH + 2 H+  (cytosol)
   Genes: mxe:MYXE_37550 or mthn:4412656_03233 or mxe:MYXE_47590 or mnv:MNVI_29360 or mxe:MYXE_46410 or myv:G155_01255 or mxe:MYXE_11100 or mxe:MYXE_48100 or bxe:Bxe_A0172 or mdu:MDUV_19190 or mxe:MYXE_17470 or pecq:AD017_11970 or mxe:MYXE_09000 or mxe:MYXE_08380 or mdu:MDUV_09510 or mthn:4412656_01271 or mxe:MYXE_06920

4. 4-isopropenyl-7-methyloxepan-2-one lactonohydrolase (rxn14136_c), EC 3.1.1.83
   (4S,7R)-4-Isopropenyl-7-methyl-2-oxo-oxepanone + H2O -> (3S)-6-Hydroxy-3-isopropenyl-heptanoate + H+  (cytosol)
   Genes: cfus:CYFUS_004828 or kphy:AOZ06_24390 or mkn:MKAN_17670 or mia:OCU_18760 or brc:BCCGELA001_30945 or dsu:Dsui_1821

5. limonene,NADPH:oxygen oxidoreductase (rxn16230_c), EC 1.14.13.107
   (+)-Limonene + NADPH + O2 + H+ -> Limonene oxide + H2O + NADP  (cytosol)
   Genes: bro:BRAD285_7739 or mxe:MYXE_24370 or sphm:G432_04655 or mxe:MYXE_04650 or mes:Meso_3721 or mche:BB28_02480 or sphj:BSL82_10485 or rli:RLO149_c005640

6. (S)-limonene,NADH:oxygen oxidoreductase (rxn16222_c), EC 1.14.13.107
   Limonene + NADH + O2 + H+ -> (4S)-Limonene-1,2-epoxide + H2O + NAD  (cytosol)
   Genes: bro:BRAD285_7739 or mxe:MYXE_24370 or sphm:G432_04655 or mxe:MYXE_04650 or mes:Meso_3721 or mche:BB28_02480 or sphj:BSL82_10485 or rli:RLO149_c005640

7. Limonene 1,2-Monooxygenase (rxn04264_c), EC 1.14.13.107
   NADH + O2 + H+ + (+)-Limonene -> H2O + NAD + Limonene oxide  (cytosol)
   Genes: bro:BRAD285_7739 or mxe:MYXE_24370 or sphm:G432_04655 or mxe:MYXE_04650 or mes:Meso_3721 or mche:BB28_02480 or sphj:BSL82_10485 or rli:RLO149_c005640

8. (S)-limonene,NADPH:oxygen oxidoreductase (rxn16226_c), EC 1.14.13.107
   NADPH + O2 + H+ + Limonene -> H2O + NADP + (4S)-Limonene-1,2-epoxide  (cytosol)
   Genes: bro:BRAD285_7739 or mxe:MYXE_24370 or sphm:G432_04655 or mxe:MYXE_04650 or mes:Meso_3721 or mche:BB28_02480 or sphj:BSL82_10485 or rli:RLO149_c005640

9. limonene-1,2-epoxide hydrolase (rxn16224_c), EC 3.3.2.8
   (1R,2R,4S)-1-methyl-4-(prop-1-en-2-yl)cyclohexane-1,2-diol -> H2O + (4S)-Limonene-1,2-epoxide  (cytosol)
   Genes: mxe:MYXE_31600 or nah:F5544_34150

10. limonene-1,2-epoxide hydrolase (rxn04034_c), EC 3.3.2.8
   Limonene-1,2-diol -> Limonene oxide + H2O  (cytosol)
   Genes: mxe:MYXE_31600 or nah:F5544_34150

Genes: mxe:MYXE_35850, mjd:JDM601_1421, mxe:MYXE_14570, mxe:MYXE_40510, mxe:MYXE_06310, mxe:MYXE_24720, mxe:MYXE_17740, mmi:MMAR_4758, mxe:MYXE_08310, mxe:MYXE_40160, mxe:MYXE_02780, mit:OCO_13830, mye:AB431_14425, pcay:FRD00_26440, mxe:MYXE_32200, mxe:MYXE_08660, amd:AMED_3831, mdr:MDOR_00150, mxe:MYXE_17250, mxe:MYXE_13660, mxe:MYXE_12640, afg:AFULGI_00007660, mxe:MYXE_17290, mcht:MCHIJ_42380, mnv:MNVI_37670, mxe:MYXE_13650, mxe:MYXE_40140, mxe:MYXE_46520, mxe:MYXE_18290, mnv:MNVI_30710, mxe:MYXE_12040, mxe:MYXE_30980, fri:FraEuI1c_5280, mxe:MYXE_05990, stri:C7M71_000520, mnv:MNVI_08950, mxe:MYXE_08220, mxe:MYXE_48230, mxe:MYXE_16930, sdf:ACG33_12435, mmal:CKJ54_08380, mxe:MYXE_09860, mrh:MycrhN_6191, mnv:MNVI_11650, mxe:MYXE_37550, mthn:4412656_03233, mxe:MYXE_47590, mnv:MNVI_29360, mxe:MYXE_46410, myv:G155_01255, mxe:MYXE_11100, mxe:MYXE_48100, bxe:Bxe_A0172, mdu:MDUV_19190, mxe:MYXE_17470, pecq:AD017_11970, mxe:MYXE_09000, mxe:MYXE_08380, mdu:MDUV_09510, mthn:4412656_01271, mxe:MYXE_06920, cfus:CYFUS_004828, kphy:AOZ06_24390, mkn:MKAN_17670, mia:OCU_18760, brc:BCCGELA001_30945, dsu:Dsui_1821, bro:BRAD285_7739, mxe:MYXE_24370, sphm:G432_04655, mxe:MYXE_04650, mes:Meso_3721, mche:BB28_02480, sphj:BSL82_10485, rli:RLO149_c005640, mxe:MYXE_31600, nah:F5544_34150